A KEGG organism pathway
Organism: Brevibacillus formosus (Prokaryotes > Bacteria > Bacilli > Brevibacillus)
Genes are placed on KEGG's reference pathway by orthology. The organism may not use every step.

## Reactions
* 3-[(3aS,4S,5R,7aS)-5-Hydroxy-7a-methyl-1-oxooctahydro-1H-inden-4-yl]-3-oxopropanoyl-CoA => Acetyl-CoA + (3aS,4S,5R,7aS)-5-Hydroxy-7a-methyl-1-oxooctahydro-1H-indene-4-carboxyl-CoA. 3-[(3aS,4S,5R,7aS)-5-Hydroxy-7a-methyl-1-oxooctahydro-1H-inden-4-yl]-3-oxopropanoyl-CoA + CoA <=> (3aS,4S,5R,7aS)-5-Hydroxy-7a-methyl-1-oxooctahydro-1H-indene-4-carboxyl-CoA + Acetyl-CoA (R13479, EC 2.3.1.16). Catalysed by acetyl-CoA acyltransferase: BP422_20305.
* 9-Carboxy-6-methyl-3,7-dioxononanoyl-CoA => Acetyl-CoA + 7-Carboxy-4-methyl-5-oxoheptanoyl-CoA. 9-Carboxy-6-methyl-3,7-dioxononanoyl-CoA + CoA <=> 7-Carboxy-4-methyl-5-oxoheptanoyl-CoA + Acetyl-CoA (R13483, EC 2.3.1.16). Catalysed by acetyl-CoA acyltransferase: BP422_20305.
* 3,24-Dioxocholest-4-en-26-oyl-CoA => Propanoyl-CoA + 3-Oxochol-4-en-24-oyl-CoA. 3,24-Dioxocholest-4-en-26-oyl-CoA + CoA <=> 3-Oxochol-4-en-24-oyl-CoA + Propanoyl-CoA (R13467, EC 2.3.1.16). Catalysed by acetyl-CoA acyltransferase: BP422_20305.
* 3,22-Dioxochol-4-en-24-oyl-CoA => Acetyl-CoA + 3-Oxopregnene-20-carboxyl-CoA. 3,22-Dioxochol-4-en-24-oyl-CoA + CoA <=> 3-Oxopregnene-20-carboxyl-CoA + Acetyl-CoA (R13471, EC 2.3.1.16). Catalysed by acetyl-CoA acyltransferase: BP422_20305.

## Compounds on the reference map, across all species
Pyruvate; Acetyl-CoA; Succinyl-CoA; Propanoyl-CoA; Cholesterol; Androstenedione; Propanal; Testosterone; Cholest-4-en-3-one; 5alpha-Androstane-3,17-dione; Dehydroepiandrosterone; 3,4-Dihydroxy-9,10-secoandrosta-1,3,5(10)-triene-9,17-dione; 3-Hydroxy-5,9,17-trioxo-4,5:9,10-disecoandrosta-1(10),2-dien-4-oate; 4-Hydroxy-2-oxohexanoic acid; Epiandrosterone; 2-Hydroxy-cis-hex-2,4-dienoate; 9alpha-Hydroxyandrosta-1,4-diene-3,17-dione; 3-Hydroxy-9,10-secoandrosta-1,3,5(10)-triene-9,17-dione; Androsta-1,4-diene-3,17-dione; 3-[(3aS,4S,7aS)-7a-Methyl-1,5-dioxo-octahydro-1H-inden-4-yl]propanoate; 5-Androstene-3,17-dione; 3-[(3aS,4S,7aS)-7a-Methyl-1,5-dioxo-octahydro-1H-inden-4-yl]propanoyl-CoA; (25R)-3-Oxocholest-4-en-26-oate; (25S)-3-Oxocholest-4-en-26-oyl-CoA; Delta4-Dafachronic acid; 3-Oxochol-4-en-24-oyl-CoA; 3-[(3aS,4S,5R,7aS)-5-Hydroxy-7a-methyl-1-oxooctahydro-1H-inden-4-yl]propanoyl-CoA; (2E)-3-[(3aS,4S,5R,7aS)-5-Hydroxy-7a-methyl-1-oxooctahydro-1H-inden-4-yl]prop-2-enoyl-CoA; 3-[(3aS,4S,5R,7aS)-5-Hydroxy-7a-methyl-1-oxooctahydro-1H-inden-4-yl]-3-hydroxypropanoyl-CoA; 3-[(3aS,4S,5R,7aS)-5-Hydroxy-7a-methyl-1-oxooctahydro-1H-inden-4-yl]-3-oxopropanoyl-CoA; (3aS,4S,5R,7aS)-5-Hydroxy-7a-methyl-1-oxooctahydro-1H-indene-4-carboxyl-CoA; (7aS)-7a-Methyl-1,5-dioxo-2,3,5,6,7,7a-hexahydro-1H-indene-4-carboxyl-CoA; 3-Oxocholest-4,24-dien-26-oyl-CoA; (25R)-3-Oxocholest-4-en-26-oyl-CoA; 24-Hydroxy-3-oxocholest-4-en-26-oyl-CoA; 3,24-Dioxocholest-4-en-26-oyl-CoA; 3-Oxochol-4,22-dien-24-oyl-CoA; (22S)-Hydroxy-3-oxochol-4-en-24-oyl-CoA; 3,22-Dioxochol-4-en-24-oyl-CoA; 3-Oxopregnene-20-carboxyl-CoA; 3-Oxo-4,17-pregnadiene-20-carboxyl-CoA; 17-Hydroxy-3-oxo-4-pregnene-20-carboxyl-CoA; (3R)-2-(2-carboxyethyl)-3-methyl-6-oxocyclohex-1-ene-1-carboxyl-CoA; 9-Carboxy-6-methyl-3,7-dioxononanoyl-CoA; 7-Carboxy-4-methyl-5-oxoheptanoyl-CoA; (2E)-7-Carboxy-4-methyl-5-oxohept-2-enoyl-CoA; 7-Carboxy-3-hydroxy-4-methyl-5-oxoheptanoyl-CoA; 7-Carboxy-4-methyl-3,5-dioxoheptanoyl-CoA; 5-Carboxy-2-methyl-3-oxopentanoyl-CoA

The pathway described above: Steroid degradation - Brevibacillus formosus
KEGG pathway bfm00984
Class: Metabolism > Xenobiotics biodegradation and metabolism

## Related pathways
* Glycolysis / Gluconeogenesis; Citrate cycle (TCA cycle); Propanoate metabolism
